Pathway: Styrene degradation - Gracilibacillus salinarum
KEGG pathway gsm00643
Organism: Gracilibacillus salinarum (Prokaryotes > Bacteria > Bacilli > Gracilibacillus)
Derived from the reference map by orthology, which does not show that the pathway is active here.
Class: Metabolism > Xenobiotics biodegradation and metabolism

[Reactions]
* Acrylamide => Acrylic acid. Acrylic acid + Ammonia <=> Acrylamide + H2O (R05551, EC 3.5.1.4). Catalysed by amidase: MUN87_15410, MUN87_15840.
* 3-Vinylcatechol => 2-Hydroxy-6-oxoocta-2,4,7-trienoate. 3-Vinylcatechol + Oxygen <=> 2-Hydroxy-6-oxoocta-2,4,7-trienoate (R05404, EC 1.13.11.2). Catalysed by catechol 2,3-dioxygenase: MUN87_17270.
* 2-Phenylacetamide => Phenylacetic acid. 2-Phenylacetamide + H2O <=> Phenylacetic acid + Ammonia (R02540, EC 3.5.1.4). Catalysed by amidase: MUN87_15410, MUN87_15840.
